Glutathione metabolism in Natronincola ferrireducens

Class: Sulfur metabolism. Proteins placed by automatic annotation (unreviewed entries).

Member: glutathione gamma-glutamate hydrolase (EC 3.4.19.13); gamma-glutamyltransferase (EC 2.3.2.2). Genes: SAMN05660472_00201 (A0A1G8XFA5), SAMN05660472_02229 (A0A1G9FRX1)
  an S-substituted glutathione + H2O = an S-substituted L-cysteinylglycine + L-glutamate [RHEA:59468]
  an N-terminal (5-L-glutamyl)-[peptide] + an alpha-amino acid = 5-L-glutamyl amino acid + an N-terminal L-alpha-aminoacyl-[peptide] [RHEA:23904]
  glutathione + H2O = L-cysteinylglycine + L-glutamate [RHEA:28807]
